Pathway: Atrazine degradation - Paenibacillus tritici
KEGG pathway ptri00791
Organism: Paenibacillus tritici (Prokaryotes > Bacteria > Bacilli > Paenibacillus)
The steps and any description are KEGG's general ones. This genome's genes are matched to them by orthology.
Class: Metabolism > Xenobiotics biodegradation and metabolism

Reactions
  Urea-1-carboxylate => CO2. Urea-1-carboxylate + H2O <=> 2 CO2 + 2 Ammonia (R00005, EC 3.5.1.54). Catalysed by allophanate hydrolase: atzF (KDC22_31435).
  Cyanuric acid => 1-Carboxybiuret. Cyanuric acid + H2O <=> 1-Carboxybiuret (R12332, EC 3.5.2.15). Catalysed by cyanuric acid amidohydrolase: KDC22_31450.
  Biuret => Urea-1-carboxylate. Biuret + H2O <=> Urea-1-carboxylate + Ammonia (R05563, EC 3.5.1.84). Catalysed by biuret amidohydrolase: KDC22_31470.
